A KEGG organism pathway
Organism: Methylocaldum marinum (Prokaryotes > Bacteria > other Gammaproteobacteria > Methylocaldum)
Derived from the reference map by orthology, which does not show that the pathway is active here.

Reactions:
L-Tyrosine <=> 3-(4-Hydroxyphenyl)pyruvate. L-Tyrosine + 2-Oxoglutarate <=> 3-(4-Hydroxyphenyl)pyruvate + L-Glutamate (R00734, EC 2.6.1.1). Catalysed by aspartate aminotransferase: sS8_2783.
Prephenate => 3-(4-Hydroxyphenyl)pyruvate. Prephenate + NAD+ <=> 3-(4-Hydroxyphenyl)pyruvate + CO2 + NADH + H+ (R01728, EC 1.3.1.12). Catalysed by prephenate dehydrogenase: sS8_2755.

Name of this pathway: Novobiocin biosynthesis - Methylocaldum marinum
KEGG pathway mmai00401
Class: Metabolism > Biosynthesis of other secondary metabolites
